EMBL GEMs Celeribacter ethanolicus NH195: Transport, Outer Membrane
Organism: Celeribacter ethanolicus NH195
26 reactions and 7 genes.
The model file names no subsystems; reactions are grouped by the subsystem or pathway that their identifiers have in BiGG, VMH, KEGG or MetaCyc, so a group may be only a fragment of its pathway.

reaction | equation | compartment | EC | gene rule | PMID
DHCINM transport via diffusion  extracellular to periplasm | 3,4-Dihydroxy-trans-cinnamate [extracellular space] <-> 3,4-Dihydroxy-trans-cinnamate [periplasm] | several | - | - | -
3-methylbutanoic acid transport via diffusion (extracellular to periplasm) | 3-Methylbutanoic acid [extracellular space] <-> 3-Methylbutanoic acid [periplasm] | several | - | WP_066702447.1 or WP_066706418.1 | -
4-hydroxybenzaldehyde transport via diffusion (extracellular to periplasm) | 4-Hydroxybenzaldehyde [extracellular space] <-> 4-Hydroxybenzaldehyde [periplasm] | several | - | WP_066702447.1 or WP_066706418.1 | -
4-Hydroxybenzoate transport (extracellular) | 4-Hydroxybenzoate [extracellular space] <-> 4-Hydroxybenzoate [periplasm] | several | - | WP_066702447.1 or WP_066706418.1 | -
Adenosine transport via diffusion (extracellular to periplasm) | Adenosine [extracellular space] <-> Adenosine [periplasm] | several | - | - | -
Benzoate transport via diffusion (extracellular to periplasm) | Benzoate [extracellular space] <-> Benzoate [periplasm] | several | - | WP_066702447.1 or WP_066706418.1 | -
Conyferyl alcohol transport via diffusion  extracellular to periplasm | Coniferol [extracellular space] <-> Coniferol [periplasm] | several | - | - | -
Fatty acid (dodecanoate) transport via facilitated irreversible diffusion (extracellular to periplasm) | Dodecanoate (n-C12:0) [extracellular space] -> Dodecanoate (n-C12:0) [periplasm] | several | - | WP_066704986.1 | -
Guanine transport via diffusion (extracellular to periplasm) | Guanine [extracellular space] <-> Guanine [periplasm] | several | - | WP_066702447.1 or WP_066706418.1 | -
Hexadecanoate transport via facilitated irreversible diffusion (extracellular to periplasm) | Hexadecanoate (n-C16:0) [extracellular space] -> Hexadecanoate (n-C16:0) [periplasm] | several | - | WP_066704986.1 | -
Hexadecenoate transport via facilitated irreversible diffusion (extracellular to periplasm) | Hexadecenoate (n-C16:1) [extracellular space] -> Hexadecenoate (n-C16:1) [periplasm] | several | - | WP_066704986.1 | -
4-hydroxyphenylacetate transport via diffusion (extracellular to periplasm) | 4-Hydroxyphenylacetate [extracellular space] <-> 4-Hydroxyphenylacetate [periplasm] | several | - | - | -
Isobutyrate transport via diffusion (extracellular to periplasm) | Isobutyrate [extracellular space] <-> Isobutyrate [periplasm] | several | - | WP_066702447.1 or WP_066706418.1 | -
KDO(2)-lipid IV A transport via vector (periplasm to extracellular) | KDO(2)-lipid IV(A) [periplasm] -> KDO(2)-lipid IV(A) [extracellular space] | several | - | - | -
Octadecanoate transport via facilitated irreversible diffusion (extracellular to periplasm) | Octadecanoate (n-C18:0) [extracellular space] -> Octadecanoate (n-C18:0) [periplasm] | several | - | WP_066704986.1 | -
Octadecenoate (n-C18:1) transport via facilitated irreversible diffusion (extracellular to periplasm) | Octadecenoate (n-C18:1) [extracellular space] -> Octadecenoate (n-C18:1) [periplasm] | several | - | WP_066704986.1 | -
Oxalate:Formate antiporter (extracellular to periplasm) | Oxalate [extracellular space] <-> Oxalate [periplasm] | several | - | WP_066702447.1 or WP_066706418.1 | -
P Xylt1 | P-methyltoluene [extracellular space] <-> P-methyltoluene [periplasm] | several | - | - | -
Toluene  outer membrane porin transport | Toluene [extracellular space] <-> Toluene [periplasm] | several | - | WP_066702447.1 or WP_066706418.1 or WP_066710452.1 | -
Tetradecanoate transport via facilitated irreversible diffusion (extracellular to periplasm) | Tetradecanoate (n-C14:0) [extracellular space] -> Tetradecanoate (n-C14:0) [periplasm] | several | - | WP_066704986.1 | -
Tetradecenoate transport via facilitated irreversible diffusion (extracellular to periplasm) | Tetradecenoate (n-C14:1) [extracellular space] -> Tetradecenoate (n-C14:1) [periplasm] | several | - | WP_066704986.1 | -
Uridine transport via diffusion (extracellular to periplasm) | Uridine [extracellular space] <-> Uridine [periplasm] | several | - | - | -
Novobiocin transport via diffusion (extracellular to periplasm) | Novobiocin [extracellular space] <-> Novobiocin [periplasm] | several | - | none (spontaneous) | -
Novobiocin transport via TolC system | H+ [periplasm] + Novobiocin [periplasm] -> H+ [cytosol] + Novobiocin [extracellular space] | several | - | WP_066711238.1 and WP_066711241.1 and WP_081423903.1 | -
Rifampin transport via diffusion (extracellular to periplasm) | Rifampin [extracellular space] <-> Rifampin [periplasm] | several | - | none (spontaneous) | -
Rifampin transport via TolC system | H+ [periplasm] + Rifampin [periplasm] -> H+ [cytosol] + Rifampin [extracellular space] | several | - | WP_066711238.1 and WP_066711241.1 and WP_081423903.1 | -

Genes: WP_066702447.1, WP_066706418.1, WP_066704986.1, WP_066711238.1, WP_066711241.1, WP_081423903.1, WP_066710452.1